# Carotenoid biosynthesis - Siccibacter colletis
KEGG pathway scol00906
Organism: Siccibacter colletis (Prokaryotes > Bacteria > Enterobacteria > Siccibacter)
Genes are placed on KEGG's reference pathway by orthology. The organism may not use every step.
Class: Metabolism > Metabolism of terpenoids and polyketides

## Lycopene biosynthesis, geranylgeranyl-PP => lycopene (module M00097, complete in this genome)
Step 1: Geranylgeranyl diphosphate => Prephytoene diphosphate. 2 Geranylgeranyl diphosphate <=> Diphosphate + Prephytoene diphosphate (R02065, EC 2.5.1.32). Catalysed by 15-cis-phytoene synthase: KFZ77_09170.
Step 2: Prephytoene diphosphate => 15-cis-Phytoene. Prephytoene diphosphate <=> Diphosphate + 15-cis-Phytoene (R04218, EC 2.5.1.32). Catalysed by 15-cis-phytoene synthase: KFZ77_09170.
Step 3: 15-cis-Phytoene => 15,9'-dicis-Phytofluene. Reaction R09653. No gene is listed for this step.
Step 4: 15,9'-dicis-Phytofluene => 9,15,9'-tricis-zeta-Carotene. Reaction R09654. No gene is listed for this step.
Step 5: 9,15,9'-tricis-zeta-Carotene => 9,9'-dicis-zeta-Carotene. Reaction R09655. No gene is listed for this step.
Step 6: 9,9'-dicis-zeta-Carotene => 7,9,9'-tricis-Neurosporene. Reaction R09656. No gene is listed for this step.
Step 7: 7,9,9'-tricis-Neurosporene => 7,9,7',9'-tetracis-Lycopene. Reaction R09658. No gene is listed for this step.
Step 8: 7,9,7',9'-tetracis-Lycopene => Lycopene. Reaction R07512. No gene is listed for this step.
Step 9: From the product of step 2: 15-cis-Phytoene => all-trans-Phytofluene. 15-cis-Phytoene + Acceptor <=> all-trans-Phytofluene + Reduced acceptor (R09692, EC 1.3.99.28, 1.3.99.29, 1.3.99.31). Catalysed by phytoene desaturase: KFZ77_09175.
Step 10: all-trans-Phytofluene => all-trans-zeta-Carotene. all-trans-Phytofluene + Acceptor <=> all-trans-zeta-Carotene + Reduced acceptor (R04787, EC 1.3.99.28, 1.3.99.29, 1.3.99.31). Catalysed by phytoene desaturase: KFZ77_09175.
Step 11: all-trans-zeta-Carotene => all-trans-Neurosporene. all-trans-zeta-Carotene + Reduced acceptor + Oxygen <=> all-trans-Neurosporene + 2 H2O + Acceptor (R04798, EC 1.3.99.26, 1.3.99.28, 1.3.99.31). Catalysed by phytoene desaturase: KFZ77_09175.
Step 12: all-trans-Neurosporene => Lycopene. all-trans-Neurosporene + Reduced acceptor + Oxygen <=> Lycopene + Acceptor + 2 H2O (R04800, EC 1.3.99.26, 1.3.99.31). Catalysed by phytoene desaturase: KFZ77_09175.

## Zeaxanthin biosynthesis, lycopene => beta-carotene => zeaxanthin (module M01045, partly present)
Step 1: Lycopene => gamma-Carotene. Reaction R05341. No gene is listed for this step.
Step 2: gamma-Carotene => beta-Carotene. Reaction R03824. No gene is listed for this step.
Step 3: beta-Carotene => beta-Cryptoxanthin. beta-Carotene + 2 Reduced ferredoxin + H+ + Oxygen <=> beta-Cryptoxanthin + 2 Oxidized ferredoxin + H2O (R07558, EC 1.14.15.24). Catalysed by beta-carotene 3-hydroxylase: KFZ77_09165.
Step 4: beta-Cryptoxanthin => Zeaxanthin. beta-Cryptoxanthin + 2 Reduced ferredoxin + H+ + Oxygen <=> Zeaxanthin + 2 Oxidized ferredoxin + H2O (R07559, EC 1.14.15.24). Catalysed by beta-carotene 3-hydroxylase: KFZ77_09165.

## Further reactions
  alpha-Carotene => Zeinoxanthin. alpha-Carotene + 2 Reduced ferredoxin + H+ + Oxygen <=> Zeinoxanthin + 2 Oxidized ferredoxin + H2O (R07530, EC 1.14.15.24). Catalysed by beta-carotene 3-hydroxylase: KFZ77_09165.
  Canthaxanthin => Phoenicoxanthin. Canthaxanthin + 2 Reduced ferredoxin + H+ + Oxygen <=> Phoenicoxanthin + 2 Oxidized ferredoxin + H2O (R07568, EC 1.14.15.24). Catalysed by beta-carotene 3-hydroxylase: KFZ77_09165.
  Phoenicoxanthin => Astaxanthin. Phoenicoxanthin + 2 Reduced ferredoxin + H+ + Oxygen <=> Astaxanthin + 2 Oxidized ferredoxin + H2O (R07572, EC 1.14.15.24). Catalysed by beta-carotene 3-hydroxylase: KFZ77_09165.
  Prephytoene diphosphate => 15-cis-Phytoene. Prephytoene diphosphate <=> all-trans-Phytoene + Diphosphate (R07270, EC 2.5.1.32). Catalysed by 15-cis-phytoene synthase: KFZ77_09170.
  alpha-Cryptoxanthin => Lutein. alpha-Cryptoxanthin + 2 Reduced ferredoxin + H+ + Oxygen <=> Lutein + 2 Oxidized ferredoxin + H2O (R07851, EC 1.14.15.24). Catalysed by beta-carotene 3-hydroxylase: KFZ77_09165.
  Echinenone => 3'-Hydroxyechinenone. Echinenone + 2 Reduced ferredoxin + H+ + Oxygen <=> 3'-Hydroxyechinenone + 2 Oxidized ferredoxin + H2O (R07561, EC 1.14.15.24). Catalysed by beta-carotene 3-hydroxylase: KFZ77_09165.
  3'-Hydroxyechinenone => Adonixanthin. 3'-Hydroxyechinenone + 2 Reduced ferredoxin + H+ + Oxygen <=> Adonixanthin + 2 Oxidized ferredoxin + H2O (R07569, EC 1.14.15.24). Catalysed by beta-carotene 3-hydroxylase: KFZ77_09165.
  Echinenone => 3-Hydroxyechinenone. Echinenone + 2 Reduced ferredoxin + H+ + Oxygen <=> 3-Hydroxyechinenone + 2 Oxidized ferredoxin + H2O (R07562, EC 1.14.15.24). Catalysed by beta-carotene 3-hydroxylase: KFZ77_09165.
  3-Hydroxyechinenone => Adonixanthin. 3-Hydroxyechinenone + 2 Reduced ferredoxin + H+ + Oxygen <=> Adonixanthin + 2 Oxidized ferredoxin + H2O (R07570, EC 1.14.15.24). Catalysed by beta-carotene 3-hydroxylase: KFZ77_09165.
  Zeaxanthin => Zeaxanthin diglucoside. Zeaxanthin + 2 UDP-glucose <=> Zeaxanthin diglucoside + 2 UDP (R07574, EC 2.4.1.276). Catalysed by zeaxanthin glucosyltransferase: KFZ77_07015.

## Modules complete in this genome
  Lycopene biosynthesis, geranylgeranyl-PP => lycopene (M00097)
